Organism: Eucalyptus grandis
Source: MapMan bin assignment (PLAZA 5.0)

Genes assigned to this bin (1):
- LOC104433625 (origin of replication complex subunit 6)

MapMan bin: Cell cycle organisation > DNA replication > preinitiation > origin recognition complex > component ORC6
Identifier: 13.2.1.1.6
Parent bin: Cell cycle organisation > DNA replication > preinitiation > origin recognition complex
